(R)-mevalonate degradation in Costertonia aggregata

Class: Metabolic intermediate metabolism. Proteins placed by automatic annotation (unreviewed entries).

Sub-pathway: (S)-3-hydroxy-3-methylglutaryl-CoA from (R)-mevalonate
Step 1 of 1: hydroxymethylglutaryl-CoA reductase (EC 1.1.1.88). Genes: HYG79_10695 (A0A7H9AQT6)
  (R)-mevalonate + 2 NAD(+) + CoA = (3S)-3-hydroxy-3-methylglutaryl-CoA + 2 NADH + 2 H(+) [RHEA:14833]
